Organism: Danio rerio

Receptors in cell-cell communication lists:
npffr1l2: listed by ConnectomeDB2025; inferred from the human pair; PMID 23911743
npffr2a: listed by ConnectomeDB2025; inferred from the human pair; PMID 23911743
qrfpra: listed by ConnectomeDB2025; inferred from the human pair; PMID 12714592, 38897996

Ligand: qrfp